Organism: Rattus rattus
Source: Rat Genome Database Pathway Ontology annotations
Evidence codes: ISO sequence orthology

Genes annotated directly: ISO from SMPDB (12):
- Agpat1 (1-acylglycerol-3-phosphate O-acyltransferase 1)
- Akr1b1 (aldo-keto reductase family 1 member B)
- Dgka (diacylglycerol kinase alpha)
- Gk (glycerol kinase)
- Glyctk (glycerate kinase)
- Gpam (glycerol-3-phosphate acyltransferase, mitochondrial)
- Gpd1 (glycerol-3-phosphate dehydrogenase 1)
- Gpd2 (glycerol-3-phosphate dehydrogenase 2)
- Lipc (lipase C, hepatic type)
- Lpl (lipoprotein lipase)
- Plpp1 (phospholipid phosphatase 1)
- Plpp2 (phospholipid phosphatase 2)

Pathway: D-glycericacidemia pathway
A very rare autosomal recessive condition resulting from alterations in glycerolipid metabolism due to defects in the glycerate kinase (GLYCTK) gene.
Identifier: PW:0002212
Synonyms: D-glycericacidemia disease pathway
Parent terms: is a inborn error of carbohydrate metabolism pathway
